Multi-process regulation > UPR (Unfolded Protein Response) signalling > IRE1-bZIP60 pathway
Brassica napus, MapMan bin assignment (PLAZA 5.0)

Identifier: 27.11.1
Parent bin: Multi-process regulation > UPR (Unfolded Protein Response) signalling
Child terms with annotated genes: Multi-process regulation > UPR (Unfolded Protein Response) signalling > IRE1-bZIP60 pathway > bifunctional protein kinase and ribonuclease (IRE1) (5); Multi-process regulation > UPR (Unfolded Protein Response) signalling > IRE1-bZIP60 pathway > transcription factor (bZIP60) (2); Multi-process regulation > UPR (Unfolded Protein Response) signalling > IRE1-bZIP60 pathway > regulatory mediator (SVB) (27)

Multi-process regulation > UPR (Unfolded Protein Response) signalling > IRE1-bZIP60 pathway > bifunctional protein kinase and ribonuclease (IRE1) (5):
A06p33930, A06p35180, C03p58450, C07p32460, C07p43380

Multi-process regulation > UPR (Unfolded Protein Response) signalling > IRE1-bZIP60 pathway > transcription factor (bZIP60) (2):
A08p07630, C08p09220

Multi-process regulation > UPR (Unfolded Protein Response) signalling > IRE1-bZIP60 pathway > regulatory mediator (SVB) (27):
A01p15440, A01p27560, A02p29800, A02p38230, A03p55060, A03p66270, A06p06030, A06p38220, A06p46060, A08p24760, A08p34640, A08p34680, A09p19020, A09p22180, A09p22190, C01p19350, C02p47190, C02p57540, C03p76310, C04p27030, C05p07300, C07p29460, C07p40010, C07p53380, C08p12610,
C09p23840, C09p28340
